# CFTR
Organism: Sus scrofa
Protein name: Cystic fibrosis transmembrane conductance regulator

Ligands in cell-cell communication lists:
1. S100A10 (Protein S100-A10): listed by ConnectomeDB2025; inferred from the human pair; PMID 19847291